Vancomycin resistance - Acidipropionibacterium jensenii
KEGG pathway aji01502
Organism: Acidipropionibacterium jensenii (Prokaryotes > Bacteria > Actinomycetota > Acidipropionibacterium)
Projected from a reference pathway through KEGG orthologs, so not all of it need apply to this organism.
Only part of this genome's gene assignments is listed here.
Class: Human Diseases > Drug resistance: antimicrobial

Vancomycin (VCM) is a glycopeptide antibiotic agent that inhibits the synthesis of peptidolgycan in the production of bacterial cell walls. It is active in most Gram-positive bacteria and acts by binding to the D-Ala-D-Ala C-terminus of pentapeptide, thus blocking the addition of subunits to the peptidoglycan backbone. The resistance to VCM was first described among enterococci in the late 1980s in Europe. Subsequently, vancomycin-resistant enteococci (VRE) have been observed in many countries. The genes encoding resistance are carried on plasmids that can tranfer themselves from cell to cell and on tranponsons that can jump from plamids to the chromosome. Up to now, at least six resistance operon types are characterized, namely VanA, VanB, VanC, VanD, VanE and VanG. The VanA and VanB operons are detected on plasmids or in the chromosome, whereas the rest are found in the chromosome. In addition, Streptomyces, which is non-pathogenic, non-glycopeptide-producing actinomycete, also shows high-level resistance to VCM. In Streptomyces, novel genes (vanK and vanJ) are characterized with no counterparts found in the resistance clusters of pathogenic bacteria. The expression of vancomycin resistance pathway is induced by the VanS-VanR two component system, and D-Ala-D-Lac or D-Ala-D-Ser dipsipeptides are formed in place of D-Ala-D-Ala dipeptide. Thus, VCM cannot bind to pentadepsipeptide[D-Lac] or pentadepsipeptide[D-Ser]. The D-Ala-D-Lac variation shows high levels of resistance to VCM, especially in VanA type, wheras the D-Ala-D-Ser variation shows low levels of resistance. The modified pepidoglycan can interact with cross-linking enzymes (PBPs), thus cell wall is successfully formed.

Genes:
C0Z10_08480: phospho-N-acetylmuramoyl-pentapeptide-transferase [K01000; EC 2.7.8.13]
alr (C0Z10_01050): alanine racemase [K01775; EC 5.1.1.1]
C0Z10_05265: D-alanine--D-alanine ligase [K01921; EC 6.3.2.4]
C0Z10_13435: D-alanine--D-alanine ligase [K01921; EC 6.3.2.4]
C0Z10_08485: UDP-N-acetylmuramoyl-tripeptide--D-alanyl-D-alanine ligase [K01929; EC 6.3.2.10]
murG (C0Z10_08465): undecaprenyldiphospho-muramoylpentapeptide beta-N-acetylglucosaminyltransferase [K02563; EC 2.4.1.227]
